Lipoprotein biosynthesis (signal peptide cleavage) in Frigidibacter albus

Class: Protein modification. Proteins placed by automatic annotation (unreviewed entries).

Other members. Genes: lspA (GS660_11500, A0A6L8VH62)
